# Vesicle trafficking > endocytic trafficking > ESCRT-mediated sorting > ESCRT-III complex > regulatory component PROS

Organism: Acer truncatum
Source: MapMan bin assignment (PLAZA 5.0)

Genes assigned to this bin (1):
- Atru.chr11.1262

Identifier: 22.4.1.3.8
Parent bin: Vesicle trafficking > endocytic trafficking > ESCRT-mediated sorting > ESCRT-III complex
